# Nitrogen metabolism - Fulvivirga ulvae
KEGG pathway fua00910
Organism: Fulvivirga ulvae (Prokaryotes > Bacteria > Bacteroidota > Fulvivirga)
The steps and any description are KEGG's general ones. This genome's genes are matched to them by orthology.
Class: Metabolism > Energy metabolism

The biological process of the nitrogen cycle is a complex interplay among different microorganisms catalyzing different reactions, where nitrogen is found in various oxidation states ranging from +5 in nitrate to -3 in ammonia. The core nitrogen cycle involves four reduction pathways and two oxidation pathways. Nitrogen fixation is the process of reducing atmospheric molecular nitrogen to ammonia, a biologically useful reduced form incorporated into amino acids and other vital compounds. The ability of fixing atmospheric nitrogen by the nitrogenase enzyme complex is present in restricted prokaryotes (diazotrophs). The other reduction pathways are assimilatory nitrate reduction and dissimilatory nitrate reduction both for conversion to ammonia, and denitrification. Denitrification is a respiration in which nitrate or nitrite is reduced as a terminal electron acceptor under low oxygen or anoxic conditions, producing gaseous nitrogen compounds (N2, NO and N2O) to the atmosphere. The two oxidation pathways are nitrification and anaerobic ammonium oxidation (anammox). Nitrification is the oxidation of ammonia (NH3) with oxygen into nitrite followed by the oxidation of nitrite into nitrate. The first step is performed by ammonia-oxidizing microorganisms (e.g., Nitrosomonas and Nitrosococcus) and the second step by nitrite-oxidizing microorganisms (e.g., Nitrobacter). Anammox is a biochemical process of oxidizing ammonium (NH4+) into dinitrogen gas (N2) using nitrite as an electron acceptor. It occurs in the anammoxosome, a membrane bound compartment inside the cytoplasm, of anammox bacteria (e.g., Planctomycetes).

Assimilatory nitrate reduction, nitrate => ammonia (module M00531, complete in this genome)
1. Nitrate <=> Nitrite. Nitrite + Acceptor + H2O <=> Nitrate + Reduced acceptor (R00798, EC 1.7.99.-). Catalysed by assimilatory nitrate reductase catalytic subunit: LVD17_11550.
2. Nitrite => Ammonia. Ammonia + 2 H2O + 6 Oxidized ferredoxin <=> Nitrite + 6 Reduced ferredoxin + 6 H+ (R00790, EC 1.7.7.1). Catalysed by ferredoxin-nitrite reductase: LVD17_03570. Alternatively: Ammonia + 3 NAD+ + 2 H2O <=> Nitrite + 3 NADH + 3 H+ (R00787, EC 1.7.1.4). Catalysed by nitrite reductase [NAD(P)H]: nirB (LVD17_11520); nitrite reductase [NAD(P)H] small subunit: nirD (LVD17_11525). Alternatively: Ammonia + 3 NADP+ + 2 H2O <=> Nitrite + 3 NADPH + 3 H+ (R00789, EC 1.7.1.4). Catalysed by nitrite reductase [NAD(P)H]: nirB; nitrite reductase [NAD(P)H] small subunit: nirD.

Further reactions
  Ammonia => L-Glutamine. ATP + L-Glutamate + Ammonia <=> ADP + Orthophosphate + L-Glutamine (R00253, EC 6.3.1.2). Catalysed by glutamine synthetase: LVD17_02390, LVD17_17145.
  L-Glutamate <=> Ammonia. L-Glutamate + NAD+ + H2O <=> 2-Oxoglutarate + Ammonia + NADH + H+ (R00243, EC 1.4.1.3). Catalysed by glutamate dehydrogenase (NAD(P)+): LVD17_10910, LVD17_14500.
  L-Glutamate <=> Ammonia. L-Glutamate + NADP+ + H2O <=> 2-Oxoglutarate + Ammonia + NADPH + H+ (R00248, EC 1.4.1.13, 1.4.1.3, 1.4.1.4). Catalysed by glutamate dehydrogenase (NAD(P)+): LVD17_10910, LVD17_14500; glutamate dehydrogenase (NADP+): gdhA (LVD17_09760); glutamate synthase (NADPH) large chain: gltB (LVD17_06685); glutamate synthase (NADPH) small chain: LVD17_06690.
  L-Glutamine => L-Glutamate. 2 L-Glutamate + NADP+ <=> L-Glutamine + 2-Oxoglutarate + NADPH + H+ (R00114, EC 1.4.1.13). Catalysed by glutamate synthase (NADPH) large chain: gltB; glutamate synthase (NADPH) small chain: LVD17_06690.
  CO2 => HCO3-. HCO3- + H+ <=> CO2 + H2O (R10092, EC 4.2.1.1). Catalysed by carbonic anhydrase: can (LVD17_17165); carbonic anhydrase: LVD17_12280, LVD17_12285.
  2-Nitropropane => Nitrite. Ethylnitronate + Oxygen + Reduced FMN <=> Acetaldehyde + Nitrite + FMN + H2O (R00025, EC 1.13.12.16). Catalysed by nitronate monooxygenase: LVD17_06570, LVD17_15440.
  Nitrile => Ammonia. Nitrile + 2 H2O <=> Carboxylate + Ammonia (R00540, EC 3.5.5.1). Catalysed by nitrilase: LVD17_09425.

Other genes on the map
  LVD17_11545: NarK family nitrate/nitrite MFS transporter [K02575]
  LVD17_11980: ABC transporter substrate-binding protein [K15576]
  LVD17_11985: ABC transporter permease [K15577]
  LVD17_11995: ABC transporter ATP-binding protein [K15579]

Modules complete in this genome
  Assimilatory nitrate reduction, nitrate => ammonia (M00531)
